Organism: Trifolium pratense

Inferred computationally, by protein orthology, from the curated rice pathway; names of forms and residue numbers follow that pathway's proteins.

Steps:

Reaction 1: leucodelphinidin+O2+alpha-ketoglutarate->delphinidin+H2O+CO2+succinate
Inputs: leucodelphinidin + O2 + 2OG
Outputs: delphinidin + H2O + CO2 + SUCCA
Takes place in: cytosol
Catalysed by: LOC123909938, dioxygenase activity
Where:
  leucodelphinidin = flavan-3,3',4,4',5,5',7-heptol
  2OG = 2-oxoglutarate(2-)
  SUCCA = succinate(2-)

Genes (1): LOC123909938

Name of the pathway: Anthocyanin biosynthesis (delphinidin 3-O-glucoside)
Plant Reactome R-TPR-1119514; GO: anthocyanin-containing compound metabolic process (GO:0046283)

Part of: Secondary metabolism